L-threonine biosynthesis in Streptomyces coryli

Class: Amino-acid biosynthesis. Proteins placed by automatic annotation (unreviewed entries).

Sub-pathway: L-threonine from L-aspartate
Step 1 of 5: aspartate kinase (EC 2.7.2.4). Genes: G5C51_25435 (A0A6G4U698)
  L-aspartate + ATP = 4-phospho-L-aspartate + ADP [RHEA:23776]
Step 2 of 5: aspartate-semialdehyde dehydrogenase (EC 1.2.1.11). Genes: asd (G5C51_41650, A0A6G4UDS4)
  L-aspartate 4-semialdehyde + phosphate + NADP(+) = 4-phospho-L-aspartate + NADPH + H(+) [RHEA:24284]
Step 3 of 5: homoserine dehydrogenase (EC 1.1.1.3). Genes: G5C51_20205 (A0A6G4U1R9)
  L-homoserine + NAD(+) = L-aspartate 4-semialdehyde + NADH + H(+) [RHEA:15757]
  L-homoserine + NADP(+) = L-aspartate 4-semialdehyde + NADPH + H(+) [RHEA:15761]
Step 4 of 5: homoserine kinase (EC 2.7.1.39). Genes: thrB (G5C51_20195, A0A6G4U4J6)
  L-homoserine + ATP = O-phospho-L-homoserine + ADP + H(+) [RHEA:13985]
Step 5 of 5: threonine synthase (EC 4.2.3.1). Genes: G5C51_20200 (A0A6G4U4A9)
  O-phospho-L-homoserine + H2O = L-threonine + phosphate [RHEA:10840]
